# Glycine, serine and threonine metabolism - Hyphomicrobium nitrativorans
KEGG pathway hni00260
Organism: Hyphomicrobium nitrativorans (Prokaryotes > Bacteria > Alphaproteobacteria > Hyphomicrobium)
Derived from the reference map by orthology, which does not show that the pathway is active here.
Class: Metabolism > Amino acid metabolism

Threonine biosynthesis, aspartate => homoserine => threonine (module M00018, complete in this genome)
Step 1: L-Aspartate => 4-Phospho-L-aspartate. ATP + L-Aspartate <=> ADP + 4-Phospho-L-aspartate (R00480, EC 2.7.2.4). Catalysed by aspartate kinase: W911_03220.
Step 2: 4-Phospho-L-aspartate => L-Aspartate 4-semialdehyde. L-Aspartate 4-semialdehyde + Orthophosphate + NADP+ <=> 4-Phospho-L-aspartate + NADPH + H+ (R02291, EC 1.2.1.11). Catalysed by aspartate-semialdehyde dehydrogenase: W911_01990.
Step 3: L-Aspartate 4-semialdehyde <=> L-Homoserine. L-Homoserine + NAD+ <=> L-Aspartate 4-semialdehyde + NADH + H+ (R01773, EC 1.1.1.3). Catalysed by homoserine dehydrogenase: W911_08805. Alternatively: L-Homoserine + NADP+ <=> L-Aspartate 4-semialdehyde + NADPH + H+ (R01775, EC 1.1.1.3). Catalysed by homoserine dehydrogenase: W911_08805.
Step 4: L-Homoserine => O-Phospho-L-homoserine. ATP + L-Homoserine <=> ADP + O-Phospho-L-homoserine (R01771, EC 2.7.1.39). Catalysed by homoserine kinase type II: W911_05535.
Step 5: O-Phospho-L-homoserine => L-Threonine. O-Phospho-L-homoserine + H2O <=> L-Threonine + Orthophosphate (R01466, EC 4.2.3.1). Catalysed by threonine synthase: W911_05490.

Serine biosynthesis, glycerate-3P => serine (module M00020, complete in this genome)
Step 1: 3-Phospho-D-glycerate <=> 3-Phosphonooxypyruvate. 3-Phospho-D-glycerate + NAD+ <=> 3-Phosphonooxypyruvate + NADH + H+ (R01513, EC 1.1.1.95). Catalysed by D-3-phosphoglycerate dehydrogenase / 2-oxoglutarate reductase: W911_02490.
Step 2: 3-Phosphonooxypyruvate <=> O-Phospho-L-serine. O-Phospho-L-serine + 2-Oxoglutarate <=> 3-Phosphonooxypyruvate + L-Glutamate (R04173, EC 2.6.1.52). Catalysed by phosphoserine aminotransferase: W911_07365.
Step 3: O-Phospho-L-serine => L-Serine. O-Phospho-L-serine + H2O <=> L-Serine + Orthophosphate (R00582, EC 3.1.3.3). Catalysed by phosphoserine phosphatase: W911_13495.

Betaine degradation, bacteria, betaine => pyruvate (module M00975, partly present)
Step 1: Betaine => N,N-Dimethylglycine. Reaction R13016. No gene is listed for this step.
Step 2: N,N-Dimethylglycine => Sarcosine. Reaction R01564 or R01565 or R13028. No gene is listed for this step.
Step 3: Sarcosine => Glycine. Sarcosine + H2O + Oxygen <=> Glycine + Formaldehyde + Hydrogen peroxide (R00610, EC 1.5.3.1). Catalysed by sarcosine oxidase: W911_13805; sarcosine oxidase, subunit alpha: W911_11265; sarcosine oxidase, subunit beta: W911_11255; sarcosine oxidase, subunit delta: W911_11260; sarcosine oxidase, subunit gamma: W911_11270. Alternatively: Sarcosine + Tetrahydrofolate + Oxygen <=> Glycine + 5,10-Methylenetetrahydrofolate + Hydrogen peroxide (R12967, EC 1.5.3.24). Catalysed by sarcosine oxidase, subunit alpha: W911_11265; sarcosine oxidase, subunit beta: W911_11255; sarcosine oxidase, subunit delta: W911_11260; sarcosine oxidase, subunit gamma: W911_11270.
Step 4: Glycine <=> L-Serine. 5,10-Methylenetetrahydrofolate + Glycine + H2O <=> Tetrahydrofolate + L-Serine (R00945, EC 2.1.2.1). Catalysed by glycine hydroxymethyltransferase: W911_09335.
Step 5: L-Serine => Pyruvate. L-Serine <=> Pyruvate + Ammonia (R00220, EC 4.3.1.19). Catalysed by threonine dehydratase: W911_11495.

Further reactions
* Dihydrolipoylprotein => Lipoylprotein. Dihydrolipoylprotein + NAD+ <=> Lipoylprotein + NADH + H+ (R03815, EC 1.8.1.4). Catalysed by dihydrolipoyl dehydrogenase: W911_01445, W911_14380.
* Glycine <=> Glyoxylate. Glycine + 2-Oxoglutarate <=> Glyoxylate + L-Glutamate (R00372, EC 2.6.1.44). Catalysed by alanine-glyoxylate transaminase / serine-glyoxylate transaminase / serine-pyruvate transaminase: W911_03210, W911_15800.
* Glycine => 5-Aminolevulinate. Succinyl-CoA + Glycine <=> 5-Aminolevulinate + CoA + CO2 (R00830, EC 2.3.1.37). Catalysed by 5-aminolevulinate synthase: W911_09330.
* L-Threonine => 2-Oxobutanoate. L-Threonine <=> 2-Oxobutanoate + Ammonia (R00996, EC 4.3.1.19). Catalysed by threonine dehydratase: W911_11495.
* L-Serine <=> Hydroxypyruvate. L-Serine + Pyruvate <=> Hydroxypyruvate + L-Alanine (R00585, EC 2.6.1.51). Catalysed by alanine-glyoxylate transaminase / serine-glyoxylate transaminase / serine-pyruvate transaminase: W911_03210, W911_15800.
* L-Serine <=> Glycine. L-Serine + Glyoxylate <=> Hydroxypyruvate + Glycine (R00588, EC 2.6.1.45). Catalysed by alanine-glyoxylate transaminase / serine-glyoxylate transaminase / serine-pyruvate transaminase: W911_03210, W911_15800.
* L-Serine => Phosphatidylserine. CDP-diacylglycerol + L-Serine <=> CMP + Phosphatidylserine (R01800, EC 2.7.8.8). Catalysed by CDP-diacylglycerol---serine O-phosphatidyltransferase: W911_15750.
* L-Serine => L-Tryptophan. L-Serine + Indoleglycerol phosphate <=> L-Tryptophan + D-Glyceraldehyde 3-phosphate + H2O (R02722, EC 4.2.1.20). Catalysed by tryptophan synthase alpha chain: trpA (W911_17210); tryptophan synthase beta chain: W911_17215.
* D-Glycerate => 2-Phospho-D-glycerate. D-Glycerate + ATP <=> 2-Phospho-D-glycerate + ADP (R08572, EC 2.7.1.165). Catalysed by glycerate 2-kinase: W911_16590.
* 2-Phospho-D-glycerate <=> 3-Phospho-D-glycerate (R01518, EC 5.4.2.11). Catalysed by 2,3-bisphosphoglycerate-dependent phosphoglycerate mutase: W911_01965.

Modules complete in this genome
* Serine biosynthesis, glycerate-3P => serine (M00020)
* Threonine biosynthesis, aspartate => homoserine => threonine (M00018)
